Vdac2
Organism: Mus musculus (translated from human by orthology)
Evidence: text mining, prediction, high-throughput screens or automatic expansion of pathway diagrams; not curated as such by hand
Identifier: Q60930
Protein name: Non-selective voltage-gated ion channel VDAC2

Text-mined or predicted regulation:
- Transcription factors without a cited paper, each regulates transcription of Vdac2: Cebpa, Ctcf, E2f4, Esr1, Ets1, Foxa1, Gata3, Mitf, Stat1, Tfap2c, Znf263 [PAZAR, DoRothEA confidence D]; Klf4, Smad5, Tead2, Zfp384, Znf639 [ReMap, DoRothEA confidence D]; Myc [RegNetwork, TRED, DoRothEA confidence D]; Nr3c1 [ENCODE-proximal]